Organism: Cyanidioschyzon merolae
Source: MapMan bin assignment (Mercator4 X4, Ensembl Plants 39)

Subunit 1 (1):
CYME_CMG179C

MapMan bin: RNA biosynthesis > DNA-dependent RNA polymerase (Pol) complexes > Pol III catalytic subunits
Identifier: 15.1.3
Parent bin: RNA biosynthesis > DNA-dependent RNA polymerase (Pol) complexes
Child terms with annotated genes: RNA biosynthesis > DNA-dependent RNA polymerase (Pol) complexes > Pol III catalytic subunits > subunit 1 (1)
